# Tyrosine Biosynthesis (PW300028)

Organism: Providencia rustigianii DSM 4541
Category: Metabolic
Propagated by homology from PW000806

## Description
Tyrosine is one of the amino acid used in protein synthesis. The tyrosine biosynthesis pathways is connected with the chorismate biosynthesis pathway. Chorismate biosynthesis produce the chorismate, which can further be converted to prephenate by T-protein. Combined with cofactor, NAD, prephenate has been further converted to 4-Hydroxyphenylpyruvic acid by T-protein with generated NADH and carbon dioxide. Tyrosine aminotransferase catalyzes 4-Hydroxyphenylpyruvic acid to tyrosine, and also converts glutamic acid to oxoglutaric acid. Tyrosine will be further catalyzed into various molecules such as 2-iminoacetate, p-Cresol, 5'Deoxyadenosine and L-Methionine; or it will be exported from cell via the lysine exporter.

## Compounds and other labels in the diagram
2-iminoacetate; 4-Hydroxyphenylpyruvic acid; 5'-Deoxyadenosine; Carbon dioxide; Chorismate; Hydrogen Ion; L-Glutamic acid; L-Methionine; L-Tyrosine; NAD; NADH; NADP; NADPH; O-Phosphotyrosine; Oxoglutaric acid; p-Cresol; Phosphate; Prephenate; Protein; S-Adenosylmethionine; Water

## Reactions among these elements
1. O-Phosphotyrosine + Water => L-Tyrosine + Phosphate; catalysed by acid phosphatase